Pathway: Ether lipid metabolism - Plasmodium berghei
KEGG pathway pbe00565
Organism: Plasmodium berghei (Eukaryotes > Protists > Alveolates > Apicomplexans)
Genes are placed on KEGG's reference pathway by orthology. The organism may not use every step.
Class: Metabolism > Lipid metabolism

Reactions
- O-1-Alk-1-enyl-2-acyl-sn-glycero-3-phosphoethanolamine <=> 1-Alkenyl-2-acylglycerol. O-1-Alk-1-enyl-2-acyl-sn-glycero-3-phosphoethanolamine + CMP <=> 1-Alkenyl-2-acylglycerol + CDP-ethanolamine (R07384, EC 2.7.8.1). Catalysed by ethanolaminephosphotransferase: PBANKA_1127000 (55150636).
- 1-Alkyl-2-acylglycerol => 1-Alkyl-2-acylglycerophosphoethanolamine. CDP-ethanolamine + 1-Alkyl-2-acylglycerol <=> CMP + 1-Alkyl-2-acylglycerophosphoethanolamine (R06364, EC 2.7.8.1). Catalysed by ethanolaminephosphotransferase: PBANKA_1127000.
